Biotin metabolism - Microcystis aeruginosa
KEGG pathway mar00780
Organism: Microcystis aeruginosa (Prokaryotes > Bacteria > Cyanobacteriota > Microcystis)
Derived from the reference map by orthology, which does not show that the pathway is active here.
Class: Metabolism > Metabolism of cofactors and vitamins

Biotin (vitamin H or vitamin B7) is the essential cofactor of biotin-dependent carboxylases, such as pyruvate carboxylase and acetyl-CoA carboxylase. Mammals cannot synthesize biotin, while in bacteria, fungi, and plants it is synthesized from pimelate thioester through different pathways. In E. coli and many organisms, pimelate thioester is derived from malonyl-ACP. The pathway starts with the methylation to malonyl-ACP methyl ester, followed by the fatty acid chain elongation cycle to form pimeloyl-ACP methyl ester, which is then demethylated to form pimeloyl-ACP. Pimeloyl-ACP is converted to biotin through the final four steps in the biotin bicyclic ring assembly, which are conserved among biotin-producing organisms. In B. subtilis, biotin is derived from pimeloyl-ACP formed by oxidative cleavage of long-chain acyl-ACPs. Some bacteria synthesize biotin from pimeloyl-CoA derived from pimelate. Biotin is covalently attached to biotin-dependent carboxylase by biotin protein ligase, also known as holocarboxylase synthase in mammals, to form an active holocarboxylase. After degradation of the biotinylated carboxylase into biocytin, it is further degraded by biotinidase to release free biotin, which is recycled in holocarboxylase synthesis. Biotin is catabolized by beta-oxidation of the valeric acid side chain or oxidation of sulfur in the heterocyclic ring.

Biotin biosynthesis, BioU pathway, pimeloyl-ACP/CoA => biotin (module M00950, complete in this genome):
1. Pimeloyl-[acyl-carrier protein] => 8-Amino-7-oxononanoate. Pimeloyl-[acyl-carrier protein] + L-Alanine <=> 8-Amino-7-oxononanoate + Acyl-carrier protein + CO2 (R10124, EC 2.3.1.47). Catalysed by 8-amino-7-oxononanoate synthase: MAE_21170, bioF (MAE_40370).
2. New starting compound: Pimeloyl-CoA => 8-Amino-7-oxononanoate. Pimeloyl-CoA + L-Alanine <=> 8-Amino-7-oxononanoate + CoA + CO2 (R03210, EC 2.3.1.47). Catalysed by 8-amino-7-oxononanoate synthase: MAE_21170, bioF.
3. 8-Amino-7-oxononanoate => 8-Amino-7-(carboxyamino)nonanoate. 8-Amino-7-oxononanoate + Protein lysine + CO2 <=> 8-Amino-7-(carboxyamino)nonanoate + [Protein]-(S)-2-amino-6-oxohexanoate (R12935, EC 2.6.1.121). Catalysed by 8-amino-7-oxononanoate carboxylating dehydrogenase: MAE_52130.
4. 8-Amino-7-(carboxyamino)nonanoate => Dethiobiotin. 8-Amino-7-(carboxyamino)nonanoate + ATP <=> Dethiobiotin + ADP + Orthophosphate (R12934, EC 6.3.3.3). Catalysed by dethiobiotin synthetase: MAE_50720.
5. Dethiobiotin => Biotin. Dethiobiotin + Sulfur donor + 2 S-Adenosyl-L-methionine + 2 e- + 2 H+ <=> Biotin + 2 L-Methionine + 2 5'-Deoxyadenosine (R01078, EC 2.8.1.6). Catalysed by biotin synthase: bioB (MAE_00170).

Pimeloyl-ACP biosynthesis, BioC-BioH pathway, malonyl-ACP => pimeloyl-ACP (module M00572, partly present):
1. Malonyl-[acyl-carrier protein] => Malonyl-[acp] methyl ester. Reaction R09543. No gene is listed for this step.
2. Malonyl-[acp] methyl ester => 3-Ketoglutaryl-[acp] methyl ester. Malonyl-[acp] methyl ester + Malonyl-[acyl-carrier protein] <=> 3-Ketoglutaryl-[acp] methyl ester + CO2 + Acyl-carrier protein (R10115, EC 2.3.1.179). Catalysed by 3-oxoacyl-[acyl-carrier-protein] synthase II: MAE_14960, MAE_44840.
3. 3-Ketoglutaryl-[acp] methyl ester => 3-Hydroxyglutaryl-[acp] methyl ester. 3-Ketoglutaryl-[acp] methyl ester + NADPH + H+ <=> 3-Hydroxyglutaryl-[acp] methyl ester + NADP+ (R10116, EC 1.1.1.100). Catalysed by 3-oxoacyl-[acyl-carrier protein] reductase: MAE_33900.
4. 3-Hydroxyglutaryl-[acp] methyl ester => Enoylglutaryl-[acp] methyl ester. 3-Hydroxyglutaryl-[acp] methyl ester <=> Enoylglutaryl-[acp] methyl ester + H2O (R10117, EC 4.2.1.59). Catalysed by 3-hydroxyacyl-[acyl-carrier-protein] dehydratase: MAE_58190.
5. Enoylglutaryl-[acp] methyl ester => Glutaryl-[acp] methyl ester. Enoylglutaryl-[acp] methyl ester + NADPH + H+ <=> Glutaryl-[acp] methyl ester + NADP+ (R10118, EC 1.3.1.10). Catalysed by enoyl-[acyl-carrier protein] reductase I: MAE_01820.
6. Glutaryl-[acp] methyl ester => 3-Ketopimeloyl-[acp] methyl ester. Glutaryl-[acp] methyl ester + Malonyl-[acyl-carrier protein] <=> 3-Ketopimeloyl-[acp] methyl ester + CO2 + Acyl-carrier protein (R10119, EC 2.3.1.179). Catalysed by 3-oxoacyl-[acyl-carrier-protein] synthase II: MAE_14960, MAE_44840.
7. 3-Ketopimeloyl-[acp] methyl ester => 3-Hydroxypimeloyl-[acp] methyl ester. 3-Ketopimeloyl-[acp] methyl ester + NADPH + H+ <=> 3-Hydroxypimeloyl-[acp] methyl ester + NADP+ (R10120, EC 1.1.1.100). Catalysed by 3-oxoacyl-[acyl-carrier protein] reductase: MAE_33900.
8. 3-Hydroxypimeloyl-[acp] methyl ester => Enoylpimeloyl-[acp] methyl ester. 3-Hydroxypimeloyl-[acp] methyl ester <=> Enoylpimeloyl-[acp] methyl ester + H2O (R10121, EC 4.2.1.59). Catalysed by 3-hydroxyacyl-[acyl-carrier-protein] dehydratase: MAE_58190.
9. Enoylpimeloyl-[acp] methyl ester => Pimeloyl-[acyl-carrier protein] methyl ester. Enoylpimeloyl-[acp] methyl ester + NADPH + H+ <=> Pimeloyl-[acyl-carrier protein] methyl ester + NADP+ (R10122, EC 1.3.1.10). Catalysed by enoyl-[acyl-carrier protein] reductase I: MAE_01820.
10. Pimeloyl-[acyl-carrier protein] methyl ester => Pimeloyl-[acyl-carrier protein]. Reaction R09725. No gene is listed for this step.

Further reactions:
- 7,8-Diaminononanoate => Dethiobiotin. ATP + 7,8-Diaminononanoate + CO2 <=> ADP + Orthophosphate + Dethiobiotin (R03182, EC 6.3.3.3). Catalysed by dethiobiotin synthetase: MAE_50720.
- Biotin => Biotinyl-5'-AMP. ATP + Biotin <=> Diphosphate + Biotinyl-5'-AMP (R01074, EC 6.3.4.15). Catalysed by BirA family transcriptional regulator, biotin operon repressor / biotin---[acetyl-CoA-carboxylase] ligase: MAE_13400.
- Biotinyl-5'-AMP => Holo-[carboxylase]. Biotinyl-5'-AMP + Apo-[carboxylase] <=> AMP + Holo-[carboxylase] (R05145, EC 6.3.4.15). Catalysed by BirA family transcriptional regulator, biotin operon repressor / biotin---[acetyl-CoA-carboxylase] ligase: MAE_13400.

Modules complete in this genome:
- Biotin biosynthesis, BioU pathway, pimeloyl-ACP/CoA => biotin (M00950)
